Protein biosynthesis > ribosome biogenesis > large ribosomal subunit (LSU) > LSU proteome > component RPL36a
Phyllostachys edulis, MapMan bin assignment (PLAZA 5.0)

Identifier: 17.1.2.1.38
Parent bin: Protein biosynthesis > ribosome biogenesis > large ribosomal subunit (LSU) > LSU proteome

Genes assigned to this bin (4):
- PH02Gene19726
- PH02Gene33451
- PH02Gene39701
- PH02Gene41037
